# Mismatch repair - Periplaneta americana (American cockroach)
KEGG pathway pame03430
Organism: Periplaneta americana (American cockroach) (Eukaryotes > Animals > Insects > other Insecta)
The steps and any description are KEGG's general ones. This genome's genes are matched to them by orthology.
Class: Genetic Information Processing > Replication and repair

[Genes]
  mtSSB (138700120): (RefSeq) uncharacterized protein mtSSB isoform X1 [K03111]
  Pms2 (138713357): (RefSeq) mismatch repair endonuclease PMS2 isoform X1 [K10858]
  Mlh1 (138711841): (RefSeq) DNA mismatch repair protein Mlh1 isoform X1 [K08734]
  Msh6 (138713781): (RefSeq) DNA mismatch repair protein Msh6 isoform X1 [K08737]
  spel1 (138698591): (RefSeq) DNA mismatch repair protein Msh2 [K08735]
  138712036: DNA mismatch repair protein Msh3-like [K08736]
  Gnf1 (138692204): (RefSeq) replication factor [K10754]
